Organism: Homo sapiens

Components:
JCHAIN (Immunoglobulin J chain, UniProt P01591)
PIGR (Polymeric immunoglobulin receptor, UniProt P01833)
LYZ (Lysozyme C, UniProt P61626)
C6orf58 (Protein LEG1 homolog, UniProt Q6P5S2)
C10orf53 (UPF0728 protein C10orf53, UniProt Q8N6V4)
FRMD1 (FERM domain-containing protein 1, UniProt Q8N878)
ZNF491 (Zinc finger protein 491, UniProt Q8N8L2)
MUC7 (Mucin-7, UniProt Q8TAX7)
ZG16B (Pancreatic adenocarcinoma up-regulated factor, UniProt Q96DA0)

hu.MAP: huMAP3_08928.1
Evidence: machine learning method evidence used in automatic assertion (ECO:0008004)

Complex: Predicted complex C10orf53-C6orf58-FRMD1-JCHAIN and others
Complex Portal accession: CPX-22823